A KEGG organism pathway
Organism: Streptococcus dentalis (Prokaryotes > Bacteria > Bacilli > Streptococcus)
Genes are placed on KEGG's reference pathway by orthology. The organism may not use every step.

## Reactions
CDP-choline + (FucNAc4N)1 (GalNAc)2 (Glc)1 (Rib-ol)1 (P)1 (PP-Und)1 => (Cho)1 (FucNAc4N)1 (GalNAc)2 (Glc)1 (Rib-ol)1 (P)2 (PP-Und)1. CDP-choline + G13199 <=> CMP + G13200 (R12821, EC 2.7.8.-). Catalysed by lipopolysaccharide cholinephosphotransferase: SM121_02680.
di-trans,poly-cis-Undecaprenyl diphosphate => di-trans,poly-cis-Undecaprenyl phosphate. di-trans,poly-cis-Undecaprenyl diphosphate + H2O <=> di-trans,poly-cis-Undecaprenyl phosphate + Orthophosphate (R05627, EC 3.6.1.27). Catalysed by undecaprenyl-diphosphatase: SM121_00090.
D-Alanine + (DAG)1 (Glc)2 (GlcNAc)1 (Gro)2 (*)1 (P)2 => (Ala)1 (DAG)1 (Glc)2 (GlcNAc)1 (Gro)2 (*)1 (P)2. ATP + D-Alanine + G13185 <=> AMP + Diphosphate + G13186 (R12812, EC 6.1.1.13). Catalysed by D-alanine--poly(phosphoribitol) ligase subunit 1: dltA (SM121_02445); membrane protein involved in D-alanine export: dltB (SM121_02450); D-alanine transfer protein: dltD (SM121_02460); D-alanine--poly(phosphoribitol) ligase subunit 2: dltC (SM121_02455).
D-Alanine + (DAG)1 (Gal)2 (Glc)1 (Gro)2 (*)1 (P)2 => (Ala)1 (DAG)1 (Gal)2 (Glc)1 (Gro)2 (*)1 (P)2. ATP + D-Alanine + G13192 <=> AMP + Diphosphate + G13193 (R12904, EC 6.1.1.13). Catalysed by D-alanine--poly(phosphoribitol) ligase subunit 1: dltA; membrane protein involved in D-alanine export: dltB; D-alanine transfer protein: dltD; D-alanine--poly(phosphoribitol) ligase subunit 2: dltC.
UDP-N-acetyl-D-glucosamine + di-trans,poly-cis-Undecaprenyl phosphate => N-Acetyl-alpha-D-glucosaminyl-diphospho-ditrans,octacis-undecaprenol. UDP-N-acetyl-D-glucosamine + di-trans,poly-cis-Undecaprenyl phosphate <=> N-Acetyl-alpha-D-glucosaminyl-diphospho-ditrans,octacis-undecaprenol + UMP (R12859, EC 2.7.8.33). Catalysed by UDP-GlcNAc:undecaprenyl-phosphate/decaprenyl-phosphate GlcNAc-1-phosphate transferase: SM121_00080.
N-Acetyl-alpha-D-glucosaminyl-diphospho-ditrans,octacis-undecaprenol + UDP-N-acetyl-D-mannosamine => N-Acetyl-beta-D-mannosaminyl-(1->4)-N-acetyl-alpha-D-glucosaminyl-diphospho-ditrans,octacis-undecaprenol. UDP-N-acetyl-D-mannosamine + N-Acetyl-alpha-D-glucosaminyl-diphospho-ditrans,octacis-undecaprenol <=> N-Acetyl-beta-D-mannosaminyl-(1->4)-N-acetyl-alpha-D-glucosaminyl-diphospho-ditrans,octacis-undecaprenol + UDP (R06129, EC 2.4.1.187). Catalysed by N-acetylglucosaminyldiphosphoundecaprenol N-acetyl-beta-D-mannosaminyltransferase: SM121_02685.
D-Alanine + alpha-Glycosylated WTA => (Ala)1 (Glc)1 (GlcNAc)1 (Gro)2 (ManNAc)1 (*)1 (P)2 (PP-Und)1. ATP + D-Alanine + alpha-Glycosylated WTA <=> AMP + Diphosphate + G13180 (R12863, EC 6.1.1.13). Catalysed by D-alanine--poly(phosphoribitol) ligase subunit 1: dltA; membrane protein involved in D-alanine export: dltB; D-alanine transfer protein: dltD; D-alanine--poly(phosphoribitol) ligase subunit 2: dltC.
D-Alanine + beta-Glycosylated WTA => (Ala)1 (Glc)1 (GlcNAc)1 (Gro)1 (ManNAc)1 (Rib-ol)2 (*)1 (P)3 (PP-Und)1. ATP + D-Alanine + beta-Glycosylated WTA <=> AMP + Diphosphate + G13171 (R12867, EC 6.1.1.13). Catalysed by D-alanine--poly(phosphoribitol) ligase subunit 1: dltA; membrane protein involved in D-alanine export: dltB; D-alanine transfer protein: dltD; D-alanine--poly(phosphoribitol) ligase subunit 2: dltC.
D-Alanine + alpha-O-GlcNAcylated WTA => (Ala)1 (GlcNAc)2 (Gro)2 (ManNAc)1 (Rib-ol)1 (*)1 (P)3 (PP-Und)1. ATP + D-Alanine + alpha-O-GlcNAcylated WTA <=> AMP + Diphosphate + G13175 (R12871, EC 6.1.1.13). Catalysed by D-alanine--poly(phosphoribitol) ligase subunit 1: dltA; membrane protein involved in D-alanine export: dltB; D-alanine transfer protein: dltD; D-alanine--poly(phosphoribitol) ligase subunit 2: dltC.
D-Alanine + beta-O-GlcNAcylated WTA => (Ala)1 (GlcNAc)2 (Gro)2 (ManNAc)1 (Rib-ol)1 (*)1 (P)3 (PP-Und)1. ATP + D-Alanine + beta-O-GlcNAcylated WTA <=> AMP + Diphosphate + G13177 (R12873, EC 6.1.1.13). Catalysed by D-alanine--poly(phosphoribitol) ligase subunit 1: dltA; membrane protein involved in D-alanine export: dltB; D-alanine transfer protein: dltD; D-alanine--poly(phosphoribitol) ligase subunit 2: dltC.
D-Alanine + (GlcNAc)2 (Gro)2 (ManNAc)1 (Rib-ol)1 (*)1 (P)3 (PP-Und)1 => (Ala)1 (GlcNAc)2 (Gro)2 (ManNAc)1 (Rib-ol)1 (*)1 (P)3 (PP-Und)1. ATP + D-Alanine + G13178 <=> AMP + Diphosphate + G13179 (R12875, EC 6.1.1.13). Catalysed by D-alanine--poly(phosphoribitol) ligase subunit 1: dltA; membrane protein involved in D-alanine export: dltB; D-alanine transfer protein: dltD; D-alanine--poly(phosphoribitol) ligase subunit 2: dltC.
Phosphatidylglycerol + Glc2-DAG => GroP-Glc2DAG. Phosphatidylglycerol + Glc2-DAG <=> 1,2-Diacyl-sn-glycerol + GroP-Glc2DAG (R12900, EC 2.7.8.20). Catalysed by lipoteichoic acid synthase: SM121_07710.
Phosphatidylglycerol + GroP-Glc2DAG => Polyglycerolphosphate lipoteichoic acid. n Phosphatidylglycerol + GroP-Glc2DAG <=> n 1,2-Diacyl-sn-glycerol + Polyglycerolphosphate lipoteichoic acid (R12901). Catalysed by lipoteichoic acid synthase: SM121_07710.
UDP-D-glucose + 1,2-Diacyl-sn-glycerol => alpha-Glc-DAG. UDP-D-glucose + 1,2-Diacyl-sn-glycerol <=> UDP + alpha-Glc-DAG (R12902, EC 2.4.1.337). Catalysed by 1,2-diacylglycerol 3-alpha-glucosyltransferase: SM121_05010.
Phosphatidylglycerol + GroP-Gal-Glc-DAG => Polyglycerolphosphate lipoteichoic acid. n Phosphatidylglycerol + GroP-Gal-Glc-DAG <=> n 1,2-Diacyl-sn-glycerol + Polyglycerolphosphate lipoteichoic acid (R12813). Catalysed by lipoteichoic acid synthase: SM121_07710.

## Other genes on the map
SM121_07655: LCP family protein [K01005; EC 2.7.8.-]
SM121_09590: LCP family protein [K01005; EC 2.7.8.-]

This pathway is Teichoic acid biosynthesis - Streptococcus dentalis.
KEGG pathway sden00552
Class: Metabolism > Glycan biosynthesis and metabolism

Teichoic acids (TAs) are a class of cell surface glycopolymers found in the cell wall of Gram-positive bacteria. They are anionic polymers consisting of glycerol phosphate (GroP) or ribitol phosphate (RboP) repeat units linked by phosphodiester bonds. There are two types of teichoic acids: wall teichoic acid (WTA), which is attached to peptidoglycan by a disaccharide linkage unit, and lipoteichoic acid (LTA), which is attached to the plasma membrane by the Glc-DAG anchor. The repat units of both WTA and LTA may further be modified by glycosyl residues and/or D-alanine esters, generating structural variations.
